Sulfur metabolism in Eggerthella lenta AB8n2
Subsystem of AGORA2 Eggerthella lenta AB8n2, a genome-scale metabolic model of Eggerthella lenta AB8n2, version 2.01. It holds 3 reactions and 8 genes.

reaction | equation | compartment | EC | gene rule | PMID
S-Methyl-3-phospho-1-thio-D-glycerate phosphohydrolase | H2O + S-Methyl-3-phospho-1-thio-D-glycerate <-> H+ + S-Methyl-1-thio-D-glycerate + phosphate | cytosol | - | Eggerthella_lenta_AB8n2.CDS.1751 or Eggerthella_lenta_AB8n2.CDS.1751_CDS | -
Thioredoxin reductase (EC 1.8.1.9) | H+ + NADPH + Oxidized thioredoxin <-> NADP+ + Reduced thioredoxin | cytosol | 1.8.1.9 | Eggerthella_lenta_AB8n2.CDS.2890 or Eggerthella_lenta_AB8n2.CDS.2890_CDS | -
Thiosulfate thiol sulfurtransferase | 2 Reduced glutathione + thiosulfate(2-) <-> Oxidized glutathione + Hydrogen sulfide + Sulfite | cytosol | - | Eggerthella_lenta_AB8n2.CDS.2139 or Eggerthella_lenta_AB8n2.CDS.189_CDS or Eggerthella_lenta_AB8n2.CDS.189 or Eggerthella_lenta_AB8n2.CDS.2139_CDS | -

Genes: Eggerthella_lenta_AB8n2.CDS.1751, Eggerthella_lenta_AB8n2.CDS.1751_CDS, Eggerthella_lenta_AB8n2.CDS.2890, Eggerthella_lenta_AB8n2.CDS.2890_CDS, Eggerthella_lenta_AB8n2.CDS.2139, Eggerthella_lenta_AB8n2.CDS.189_CDS, Eggerthella_lenta_AB8n2.CDS.189, Eggerthella_lenta_AB8n2.CDS.2139_CDS